UDP-alpha-D-glucuronate biosynthesis in Psittacicella gerlachiana

Class: Nucleotide-sugar biosynthesis. Proteins placed by automatic annotation (unreviewed entries).

Sub-pathway: UDP-alpha-D-glucuronate from UDP-alpha-D-glucose
Step 1 of 1: UDP-glucose 6-dehydrogenase (EC 1.1.1.22). Genes: CKF59_03485 (A0A3A1YBR8)
  UDP-alpha-D-glucose + 2 NAD(+) + H2O = UDP-alpha-D-glucuronate + 2 NADH + 3 H(+) [RHEA:23596]
